Organism: Pandoraea aquatica. Proteins placed by automatic annotation (unreviewed entries).

Other members. Genes: PAQ31011_04934 (A0A5E4Z164)

Pathway: lipooligosaccharide biosynthesis (bacterial outer membrane biogenesis) in Pandoraea aquatica.
